Tricarboxylic acid cycle in Limosilactobacillus rudii

Class: Carbohydrate metabolism. Proteins placed by automatic annotation (unreviewed entries).

Sub-pathway: (S)-malate from fumarate
Step 1 of 1: fumarate hydratase (EC 4.2.1.2). Genes: fumC (H5S09_09615, A0A7W3UMA8)
  (S)-malate = fumarate + H2O [RHEA:12460]
